Organism: Gossypium hirsutum
Source: MapMan bin assignment (PLAZA 5.0)

Genes assigned to this bin (26):
Gohir.A01G002700, Gohir.A01G092100, Gohir.A01G167600, Gohir.A01G211500, Gohir.A04G076800, Gohir.A05G174800, Gohir.A05G218400, Gohir.A05G264300, Gohir.A06G030900, Gohir.A06G153300, Gohir.A09G241400, Gohir.A10G175700, Gohir.A12G037600, Gohir.D01G002400, Gohir.D01G062300, Gohir.D01G158700, Gohir.D01G200300, Gohir.D04G115800, Gohir.D05G177800, Gohir.D05G221100, Gohir.D05G266800, Gohir.D06G030100, Gohir.D06G160100, Gohir.D09G242100, Gohir.D10G182300,
Gohir.D12G034800

MapMan bin: Protein homeostasis > ubiquitin-proteasome system > ubiquitin-fold protein conjugation > ubiquitin conjugation (ubiquitylation) > ubiquitin-ligase E3 activities > HECT-type E3 ligase activities > monomeric E3 ubiquitin ligase (HECT)
Identifier: 19.2.2.1.4.1.1
Parent bin: Protein homeostasis > ubiquitin-proteasome system > ubiquitin-fold protein conjugation > ubiquitin conjugation (ubiquitylation) > ubiquitin-ligase E3 activities > HECT-type E3 ligase activities
